Organism: Ruegeria meonggei. Proteins placed by automatic annotation (unreviewed entries).

Sub-pathway: dUMP from dCTP (dUTP route)
Step 2 of 2: dUTP diphosphatase (EC 3.6.1.23). Genes: dut (RUM8411_02340, A0A1X6ZFM0)
  dUTP + H2O = dUMP + diphosphate + H(+) [RHEA:10248]

Pathway: dUMP biosynthesis (pyrimidine metabolism) in Ruegeria meonggei.
